MapMan bin: Phytohormone action > jasmonic acid > biosynthesis
Species: Allium sativum
Database: MapMan bin assignment (PLAZA 5.0)
Identifier: 11.7.1
Parent bin: Phytohormone action > jasmonic acid
Child terms with annotated genes: Phytohormone action > jasmonic acid > biosynthesis > 13-lipoxygenase (LOX) (5); Phytohormone action > jasmonic acid > biosynthesis > allene oxidase synthase (AOS) (3); Phytohormone action > jasmonic acid > biosynthesis > allene oxidase cyclase (AOC) (2); Phytohormone action > jasmonic acid > biosynthesis > oxophytodienoate export protein (JASSY) (3); Phytohormone action > jasmonic acid > biosynthesis > oxophytodienoate reductase (OPR3) (1); Phytohormone action > jasmonic acid > biosynthesis > OPC-8:CoA synthetase (ACS) (2); Phytohormone action > jasmonic acid > biosynthesis > OPC-8:CoA oxidase (ACX1) (1); Phytohormone action > jasmonic acid > biosynthesis > acyl-CoA thioesterase (ACH) (7)

Phytohormone action > jasmonic acid > biosynthesis > 13-lipoxygenase (LOX) (5):
- Asa2G06951
- Asa4G01807
- Asa7G02834
- Asa2G06952
- Asa5G00024

Phytohormone action > jasmonic acid > biosynthesis > allene oxidase synthase (AOS) (3):
Asa2G05497 Asa3G00535 Asa2G05498

Phytohormone action > jasmonic acid > biosynthesis > allene oxidase cyclase (AOC) (2):
- Asa2G06918
- Asa2G06917

Phytohormone action > jasmonic acid > biosynthesis > oxophytodienoate export protein (JASSY) (3):
- Asa4G01356
- Asa8G00746
- Asa8G03244

Phytohormone action > jasmonic acid > biosynthesis > oxophytodienoate reductase (OPR3) (1):
Asa8G04725

Phytohormone action > jasmonic acid > biosynthesis > OPC-8:CoA synthetase (ACS) (2):
- Asa0G05412
- Asa6G04545

Phytohormone action > jasmonic acid > biosynthesis > OPC-8:CoA oxidase (ACX1) (1):
Asa6G03079

Phytohormone action > jasmonic acid > biosynthesis > acyl-CoA thioesterase (ACH) (7):
Asa6G07166, Asa7G06848, Asa7G06849, Asa4G02900, Asa2G05939, Asa4G02902, Asa0G02826
